# Porphyrin metabolism - Methylomagnum ishizawai
KEGG pathway misz00860
Organism: Methylomagnum ishizawai (Prokaryotes > Bacteria > other Gammaproteobacteria > Methylomagnum)
Derived from the reference map by orthology, which does not show that the pathway is active here.
Class: Metabolism > Metabolism of cofactors and vitamins

## Heme biosynthesis, plants and bacteria, glutamate => heme (module M00121, complete in this genome)
(1) L-Glutamate => L-Glutamyl-tRNA(Glu). tRNA(Glu) + L-Glutamate + ATP <=> L-Glutamyl-tRNA(Glu) + Diphosphate + AMP (R05578, EC 6.1.1.17). Catalysed by glutamyl-tRNA synthetase: gltX (MishRS11D_14610).
(2) L-Glutamyl-tRNA(Glu) => (S)-4-Amino-5-oxopentanoate. L-Glutamyl-tRNA(Glu) + NADPH + H+ <=> (S)-4-Amino-5-oxopentanoate + tRNA(Glu) + NADP+ (R04109, EC 1.2.1.70). Catalysed by glutamyl-tRNA reductase: hemA (MishRS11D_36890).
(3) (S)-4-Amino-5-oxopentanoate => 5-Aminolevulinate. 5-Aminolevulinate <=> (S)-4-Amino-5-oxopentanoate (R02272, EC 5.4.3.8). Catalysed by glutamate-1-semialdehyde 2,1-aminomutase: hemL_1 (MishRS11D_24280), hemL_2 (MishRS11D_42620).
(4) 5-Aminolevulinate => Porphobilinogen. 2 5-Aminolevulinate <=> Porphobilinogen + 2 H2O (R00036, EC 4.2.1.24). Catalysed by porphobilinogen synthase: hemB (MishRS11D_04960).
(5) Porphobilinogen => Hydroxymethylbilane. 4 Porphobilinogen + H2O <=> Hydroxymethylbilane + 4 Ammonia (R00084, EC 2.5.1.61). Catalysed by hydroxymethylbilane synthase: hemC (MishRS11D_40410).
(6) Hydroxymethylbilane => Uroporphyrinogen III. Hydroxymethylbilane <=> Uroporphyrinogen III + H2O (R03165, EC 4.2.1.75). Catalysed by uroporphyrinogen III methyltransferase / synthase: MishRS11D_40390.
(7) Uroporphyrinogen III => Coproporphyrinogen III. Uroporphyrinogen III <=> Coproporphyrinogen III + 4 CO2 (R03197, EC 4.1.1.37). Catalysed by uroporphyrinogen decarboxylase: hemE (MishRS11D_36000).
(8) Coproporphyrinogen III => Protoporphyrinogen IX. Coproporphyrinogen III + Oxygen <=> Protoporphyrinogen IX + 2 CO2 + 2 H2O (R03220, EC 1.3.3.3). Catalysed by coproporphyrinogen III oxidase: hemF (MishRS11D_04980). Alternatively: Coproporphyrinogen III + 2 S-Adenosyl-L-methionine <=> Protoporphyrinogen IX + 2 CO2 + 2 L-Methionine + 2 5'-Deoxyadenosine (R06895, EC 1.3.98.3). Catalysed by oxygen-independent coproporphyrinogen III oxidase: hemN (MishRS11D_40320).
(9) Protoporphyrinogen IX => Protoporphyrin. Protoporphyrinogen IX + 3 Quinone <=> Protoporphyrin + 3 Hydroquinone (R09489, EC 1.3.5.3). Catalysed by menaquinone-dependent protoporphyrinogen oxidase: hemG (MishRS11D_01600). Alternatively: Protoporphyrinogen IX + 3 Acceptor <=> Protoporphyrin + 3 Reduced acceptor (R12605, EC 1.3.99.-). Catalysed by protoporphyrinogen IX oxidase: MishRS11D_11470.
(10) Protoporphyrin => Heme. Protoporphyrin + Fe2+ <=> Heme + 2 H+ (R00310, EC 4.98.1.1). Catalysed by protoporphyrin/coproporphyrin ferrochelatase: hemH2 (MishRS11D_31220).

## Siroheme biosynthesis, glutamyl-tRNA => siroheme (module M00846, complete in this genome)
(1) L-Glutamyl-tRNA(Glu) => (S)-4-Amino-5-oxopentanoate. Reaction R04109 (hemA), as in step 2 of module M00121.
(2) (S)-4-Amino-5-oxopentanoate => 5-Aminolevulinate. Reaction R02272 (hemL_1, hemL_2), as in step 3 of module M00121.
(3) 5-Aminolevulinate => Porphobilinogen. Reaction R00036 (hemB), as in step 4 of module M00121.
(4) Porphobilinogen => Hydroxymethylbilane. Reaction R00084 (hemC), as in step 5 of module M00121.
(5) Hydroxymethylbilane => Uroporphyrinogen III. Reaction R03165 (MishRS11D_40390), as in step 6 of module M00121.
(6) Uroporphyrinogen III => Precorrin 2. 2 S-Adenosyl-L-methionine + Uroporphyrinogen III <=> 2 S-Adenosyl-L-homocysteine + Precorrin 2 (R03194, EC 2.1.1.107). Catalysed by uroporphyrin-III C-methyltransferase / precorrin-2 dehydrogenase / sirohydrochlorin ferrochelatase: cysG (MishRS11D_14290); uroporphyrinogen III methyltransferase / synthase: MishRS11D_40390.
(7) Precorrin 2 => Sirohydrochlorin. Precorrin 2 + NAD+ <=> Sirohydrochlorin + NADH + H+ (R03947, EC 1.3.1.76). Catalysed by uroporphyrin-III C-methyltransferase / precorrin-2 dehydrogenase / sirohydrochlorin ferrochelatase: cysG.
(8) Sirohydrochlorin => Siroheme. Siroheme + 2 H+ <=> Fe2+ + Sirohydrochlorin (R02864, EC 4.99.1.4). Catalysed by uroporphyrin-III C-methyltransferase / precorrin-2 dehydrogenase / sirohydrochlorin ferrochelatase: cysG.

## Further reactions
Cob(II)yrinate a,c diamide => Adenosyl cobyrinate a,c diamide. 2 ATP + 2 Cob(II)yrinate a,c diamide + [Reduced NADPH---hemoprotein reductase] <=> 2 Triphosphate + 2 Adenosyl cobyrinate a,c diamide + [Oxidized NADPH---hemoprotein reductase] (R12184, EC 2.5.1.17). Catalysed by cob(I)alamin adenosyltransferase: MishRS11D_11680.
N1-(5-Phospho-alpha-D-ribosyl)-5,6-dimethylbenzimidazole => alpha-Ribazole. N1-(5-Phospho-alpha-D-ribosyl)-5,6-dimethylbenzimidazole + H2O <=> alpha-Ribazole + Orthophosphate (R04594, EC 3.1.3.73). Catalysed by alpha-ribazole phosphatase: MishRS11D_06770.
Coproporphyrin III => Fe-coproporphyrin III. Fe-coproporphyrin III + 2 H+ <=> Coproporphyrin III + Fe2+ (R11329, EC 4.99.1.9). Catalysed by protoporphyrin/coproporphyrin ferrochelatase: hemH2.
Siroheme => 12,18-Didecarboxysiroheme. Siroheme <=> 12,18-Didecarboxysiroheme + 2 CO2 (R12000, EC 4.1.1.111). Catalysed by siroheme decarboxylase: nirD_2 (MishRS11D_12260), nirL (MishRS11D_12270), nirG (MishRS11D_12280), nirH (MishRS11D_12290).
Cob(I)yrinate a,c diamide => Adenosyl cobyrinate a,c diamide. Cob(I)yrinate a,c diamide + ATP <=> Adenosyl cobyrinate a,c diamide + Triphosphate (R05220, EC 2.5.1.17). Catalysed by cob(I)alamin adenosyltransferase: MishRS11D_11680.
Uroporphyrinogen I => Coproporphyrinogen I. Uroporphyrinogen I <=> Coproporphyrinogen I + 4 CO2 (R04972, EC 4.1.1.37). Catalysed by uroporphyrinogen decarboxylase: hemE.
Fe2+ => Fe3+. Oxygen + 4 Fe2+ + 4 H+ <=> 4 Fe3+ + 2 H2O (R00078, EC 1.16.3.1). Catalysed by bacterioferritin: bfr (MishRS11D_12030), brf1 (MishRS11D_18620).
Heme => Heme O. Heme + H2O + trans,trans-Farnesyl diphosphate <=> Heme O + Diphosphate (R07411, EC 2.5.1.141). Catalysed by heme o synthase: cyoE (MishRS11D_35300).
Heme O => Heme A. Heme O + H2O + 2 Acceptor <=> Heme A + 2 Reduced acceptor (R07412, EC 1.17.99.9). Catalysed by heme a synthase: ctaA (MishRS11D_22400).
Dihydro-heme d1 => Heme d1. Dihydro-heme d1 + Acceptor <=> Heme d1 + Reduced acceptor (R12698). Catalysed by dihydro-heme d1 dehydrogenase: MishRS11D_12220.
Cob(I)alamin => Cobamide coenzyme. ATP + Cob(I)alamin <=> Triphosphate + Cobamide coenzyme (R01492, EC 2.5.1.17). Catalysed by cob(I)alamin adenosyltransferase: MishRS11D_11680.
Cobinamide => Adenosyl cobinamide. ATP + Cobinamide <=> Triphosphate + Adenosyl cobinamide (R07268, EC 2.5.1.17). Catalysed by cob(I)alamin adenosyltransferase: MishRS11D_11680.

## Modules complete in this genome
Heme biosynthesis, plants and bacteria, glutamate => heme (M00121)
Siroheme biosynthesis, glutamyl-tRNA => siroheme (M00846)
